Organism: Xenopus tropicalis. Proteins placed by automatic annotation (unreviewed entries).

Member: aldose 1-epimerase (EC 5.1.3.3). Genes: galm (F7AH80)
  alpha-D-glucose = beta-D-glucose [RHEA:10264]
  alpha-D-galactose = beta-D-galactose [RHEA:28675]
Member: hexokinase (EC 2.7.1.1); glucokinase (EC 2.7.1.2). Genes: hk1 (A4II49), hk3 (B1WAR7), hkdc1l (A0A8J0QSS6), LOC100492955 (A0A8J0QT37)
  D-glucose + ATP = D-glucose 6-phosphate + ADP + H(+) [RHEA:17825]
  a D-hexose + ATP = a D-hexose 6-phosphate + ADP + H(+) [RHEA:22740]
Member: hexokinase (EC 2.7.1.1); glucokinase (EC 2.7.1.2). Genes: hkdc1 (F7DGS4)
  D-glucose + ATP = D-glucose 6-phosphate + ADP + H(+) [RHEA:17825]
  a D-hexose + ATP = a D-hexose 6-phosphate + ADP + H(+) [RHEA:22740]
  D-fructose + ATP = D-fructose 6-phosphate + ADP + H(+) [RHEA:16125]
Member: hexokinase (EC 2.7.1.1); glucokinase (EC 2.7.1.2). Genes: gck (A4IHW0)
  D-glucose + ATP = D-glucose 6-phosphate + ADP + H(+) [RHEA:17825]
  a D-hexose + ATP = a D-hexose 6-phosphate + ADP + H(+) [RHEA:22740]
  D-fructose + ATP = D-fructose 6-phosphate + ADP + H(+) [RHEA:16125]
  D-mannose + ATP = D-mannose 6-phosphate + ADP + H(+) [RHEA:11028]
Other members. Genes: gck (A0A8J0Q6D2), hk1 (A0A8J0Q878), hk2 (A0A8J0QAC4), galm (A0ACM8QAQ8)

Pathway: hexose metabolism (carbohydrate metabolism) in Xenopus tropicalis.
